Pathway: alpha-Linolenic acid metabolism - Celerinatantimonas diazotrophica
KEGG pathway cdiz00592
Organism: Celerinatantimonas diazotrophica (Prokaryotes > Bacteria > other Gammaproteobacteria > Celerinatantimonas)
Genes are placed on KEGG's reference pathway by orthology. The organism may not use every step.
Class: Metabolism > Lipid metabolism

Reactions
* Phosphatidylcholine => (9Z,12Z,15Z)-Octadecatrienoic acid. Phosphatidylcholine + H2O <=> 1-Acyl-sn-glycero-3-phosphocholine + (9Z,12Z,15Z)-Octadecatrienoic acid (R07859, EC 3.1.1.4). Catalysed by phospholipase A1/A2: CEDIAZO_02925.
* Phosphatidylcholine => (9Z,12Z,15Z)-Octadecatrienoic acid. Phosphatidylcholine + H2O <=> 2-Acyl-sn-glycero-3-phosphocholine + (9Z,12Z,15Z)-Octadecatrienoic acid (R07860, EC 3.1.1.32). Catalysed by phospholipase A1/A2: CEDIAZO_02925.
